Proqueforti (Penicillium-GEMs): pyruvate fermentation to hexanol (engineered)
Organism: Penicillium roqueforti
3 reactions and 4 genes.
The model file names no subsystems; reactions are grouped by the subsystem or pathway that their identifiers have in BiGG, VMH, KEGG or MetaCyc, so a group may be only a fragment of its pathway.

1. no name ENZRXN-19457
   acetyl-CoA + butanoyl-CoA → 3-oxohexanoyl-CoA + CoA  (CCO-CYTOSOL)
   Genes: PROQFM164_S01g002338 or PROQFM164_S02g001840

2. no name ENZRXN-19458
   H+ + NADH + 3-oxohexanoyl-CoA → NAD+ + (S)-3-hydroxyhexanoyl-CoA  (CCO-CYTOSOL)
   Genes: LCP9604111_8329

3. no name ENZRXN-19459
   (S)-3-hydroxyhexanoyl-CoA → trans-hex-2-enoyl-CoA + H2O  (CCO-CYTOSOL)
   Genes: echA